EMBL GEMs Chryseobacterium wanjuense DSM 17724: Fatty acid activation
Organism: Chryseobacterium wanjuense DSM 17724
3 reactions and 2 genes.
The model file names no subsystems; reactions are grouped by the subsystem or pathway that their identifiers have in BiGG, VMH, KEGG or MetaCyc, so a group may be only a fragment of its pathway.

reaction | equation | compartment | EC | gene rule | PMID
Fatty acid  CoA ligase  hexadecanoate | ATP + Coenzyme A + Hexadecanoate (n-C16:0) => AMP + Palmitoyl-CoA (n-C16:0CoA) + Diphosphate | cytosol | 6.2.1.3 | WP_089790287.1 or WP_089792448.1 | -
Fatty acid  CoA ligase  hexadecenoate | ATP + Coenzyme A + Hexadecenoate (n-C16:1) => AMP + Hexadecenoyl-CoA (n-C16:1CoA) + Diphosphate | cytosol | - | WP_089790287.1 | -
Fatty acid  CoA ligase  octadecenoate | ATP + Coenzyme A + Octadecenoate (n-C18:1) => AMP + Octadecenoyl-CoA (n-C18:1CoA) + Diphosphate | cytosol | - | WP_089790287.1 | -